One subsystem of ecModel (Yeast-Species-GEMs, ec_Komagataella_pastoris_GEM), a genome-scale metabolic model of Komagataella pastoris (genes given as their S. cerevisiae orthologs): 48 reactions and 8 genes.

reaction | equation | compartment | EC | gene rule | PMID
1,3-beta-glucan synthase (arm) | UDP-D-glucose -> pmet_r_0005 | cytoplasm | - | GSC2 or (GSC2 and ELO2) | -
1,3-beta-glucan synthase (No1) | pmet_r_0005 [cytoplasm] + 0.00038742 prot_P40989 [cytoplasm] -> (1->3)-beta-D-glucan [cell envelope] + H+ [cytoplasm] + UDP [cytoplasm] | several | - | GSC2 | -
1,3-beta-glucan synthase (No2) | pmet_r_0005 [cytoplasm] + 5.5556e-11 prot_P40989 [cytoplasm] + 5.5556e-11 prot_P25358 [cytoplasm] -> (1->3)-beta-D-glucan [cell envelope] + H+ [cytoplasm] + UDP [cytoplasm] | several | - | GSC2 and ELO2 | -
glycerol-3-phosphate dehydrogenase (NAD) (No1) | dihydroxyacetone phosphate + H+ + NADH + 7.1225e-07 prot_P41911 -> glycerol 3-phosphate + NAD | cytoplasm | - | GPD2 | -
glycerol-3-phosphate dehydrogenase (NAD) (No1) | dihydroxyacetone phosphate [mitochondrion] + H+ [mitochondrion] + NADH [mitochondrion] + 7.1225e-07 prot_P41911 [cytoplasm] -> glycerol 3-phosphate [mitochondrion] + NAD [mitochondrion] | several | - | GPD2 | -
L-lactaldehyde:NADP+ 1-oxidoreductase (arm) | H+ + methylglyoxal + NADPH -> pmet_r_0688 | cytoplasm | - | GRE3 or YGL039W | -
L-lactaldehyde:NADP+ 1-oxidoreductase (No1) | 8.5734e-10 prot_P38715 + pmet_r_0688 -> (S)-lactaldehyde + NADP(+) | cytoplasm | - | GRE3 | -
L-lactaldehyde:NADP+ 1-oxidoreductase (No2) | pmet_r_0688 + 8.5734e-10 prot_P53183 -> (S)-lactaldehyde + NADP(+) | cytoplasm | - | YGL039W | -
phosphatidylinositol 4-kinase (1-16:0, 2-16:1), cell envelope (arm) | ATP + 1-phosphatidyl-1D-myo-inositol (1-16:0, 2-16:1) -> pmet_r_2820 | cell envelope | - | LSB6 or STT4 | -
phosphatidylinositol 4-kinase (1-16:0, 2-16:1), cell envelope (No1) | pmet_r_2820 [cell envelope] + 0.00010028 prot_P42951 [cytoplasm] -> H+ [cell envelope] + ADP [cell envelope] + 1-phosphatidyl-1D-myo-inositol 4-phosphate (1-16:0, 2-16:1) [cell envelope] | several | - | LSB6 | -
PI 4-P 5-kinase (1-16:0, 2-16:1), cell envelope (No1) | ATP [cell envelope] + 1-phosphatidyl-1D-myo-inositol 4-phosphate (1-16:0, 2-16:1) [cell envelope] + 7.326e-05 prot_P38994 [cytoplasm] -> H+ [cell envelope] + ADP [cell envelope] + 1-phosphatidyl-1D-myo-inositol 4,5-bisphosphate (1-16:0, 2-16:1) [cell envelope] | several | - | MSS4 | -
phosphatidylinositol 4-kinase (1-16:0, 2-16:1), cell envelope (No2) | pmet_r_2820 [cell envelope] + 0.00010028 prot_P37297 [cytoplasm] -> H+ [cell envelope] + ADP [cell envelope] + 1-phosphatidyl-1D-myo-inositol 4-phosphate (1-16:0, 2-16:1) [cell envelope] | several | - | STT4 | -
phosphatidylinositol 4-kinase (1-16:1, 2-16:1), cell envelope (arm) | ATP + 1-phosphatidyl-1D-myo-inositol (1-16:1, 2-16:1) -> pmet_r_2821 | cell envelope | - | LSB6 or STT4 | -
phosphatidylinositol 4-kinase (1-16:1, 2-16:1), cell envelope (No1) | 0.00010028 prot_P42951 [cytoplasm] + pmet_r_2821 [cell envelope] -> H+ [cell envelope] + ADP [cell envelope] + 1-phosphatidyl-1D-myo-inositol 4-phosphate (1-16:1, 2-16:1) [cell envelope] | several | - | LSB6 | -
PI 4-P 5-kinase (1-16:1, 2-16:1), cell envelope (No1) | ATP [cell envelope] + 1-phosphatidyl-1D-myo-inositol 4-phosphate (1-16:1, 2-16:1) [cell envelope] + 7.326e-05 prot_P38994 [cytoplasm] -> H+ [cell envelope] + ADP [cell envelope] + 1-phosphatidyl-1D-myo-inositol 4,5-bisphosphate (1-16:1, 2-16:1) [cell envelope] | several | - | MSS4 | -
phosphatidylinositol 4-kinase (1-16:1, 2-16:1), cell envelope (No2) | 0.00010028 prot_P37297 [cytoplasm] + pmet_r_2821 [cell envelope] -> H+ [cell envelope] + ADP [cell envelope] + 1-phosphatidyl-1D-myo-inositol 4-phosphate (1-16:1, 2-16:1) [cell envelope] | several | - | STT4 | -
phosphatidylinositol 4-kinase (1-18:0, 2-16:1), cell envelope (arm) | ATP + 1-phosphatidyl-1D-myo-inositol (1-18:0, 2-16:1) -> pmet_r_2822 | cell envelope | - | LSB6 or STT4 | -
phosphatidylinositol 4-kinase (1-18:0, 2-16:1), cell envelope (No1) | 0.00010028 prot_P42951 [cytoplasm] + pmet_r_2822 [cell envelope] -> H+ [cell envelope] + ADP [cell envelope] + 1-phosphatidyl-1D-myo-inositol 4-phosphate (1-18:0, 2-16:1) [cell envelope] | several | - | LSB6 | -
PI 4-P 5-kinase (1-18:0, 2-16:1), cell envelope (No1) | ATP [cell envelope] + 1-phosphatidyl-1D-myo-inositol 4-phosphate (1-18:0, 2-16:1) [cell envelope] + 7.326e-05 prot_P38994 [cytoplasm] -> H+ [cell envelope] + ADP [cell envelope] + 1-phosphatidyl-1D-myo-inositol 4,5-bisphosphate (1-18:0, 2-16:1) [cell envelope] | several | - | MSS4 | -
phosphatidylinositol 4-kinase (1-18:0, 2-16:1), cell envelope (No2) | 0.00010028 prot_P37297 [cytoplasm] + pmet_r_2822 [cell envelope] -> H+ [cell envelope] + ADP [cell envelope] + 1-phosphatidyl-1D-myo-inositol 4-phosphate (1-18:0, 2-16:1) [cell envelope] | several | - | STT4 | -
phosphatidylinositol 4-kinase (1-18:1, 2-16:1), cell envelope (arm) | ATP + 1-phosphatidyl-1D-myo-inositol (1-18:1, 2-16:1) -> pmet_r_2823 | cell envelope | - | LSB6 or STT4 | -
phosphatidylinositol 4-kinase (1-18:1, 2-16:1), cell envelope (No1) | 0.00010028 prot_P42951 [cytoplasm] + pmet_r_2823 [cell envelope] -> H+ [cell envelope] + ADP [cell envelope] + 1-phosphatidyl-1D-myo-inositol 4-phosphate (1-18:1, 2-16:1) [cell envelope] | several | - | LSB6 | -
PI 4-P 5-kinase (1-18:1, 2-16:1), cell envelope (No1) | ATP [cell envelope] + 1-phosphatidyl-1D-myo-inositol 4-phosphate (1-18:1, 2-16:1) [cell envelope] + 7.326e-05 prot_P38994 [cytoplasm] -> H+ [cell envelope] + ADP [cell envelope] + 1-phosphatidyl-1D-myo-inositol 4,5-bisphosphate (1-18:1, 2-16:1) [cell envelope] | several | - | MSS4 | -
phosphatidylinositol 4-kinase (1-18:1, 2-16:1), cell envelope (No2) | 0.00010028 prot_P37297 [cytoplasm] + pmet_r_2823 [cell envelope] -> H+ [cell envelope] + ADP [cell envelope] + 1-phosphatidyl-1D-myo-inositol 4-phosphate (1-18:1, 2-16:1) [cell envelope] | several | - | STT4 | -
phosphatidylinositol 4-kinase (1-16:0, 2-18:1), cell envelope (arm) | ATP + 1-phosphatidyl-1D-myo-inositol (1-16:0, 2-18:1) -> pmet_r_2824 | cell envelope | - | LSB6 or STT4 | -
phosphatidylinositol 4-kinase (1-16:0, 2-18:1), cell envelope (No1) | 0.00010028 prot_P42951 [cytoplasm] + pmet_r_2824 [cell envelope] -> H+ [cell envelope] + ADP [cell envelope] + 1-phosphatidyl-1D-myo-inositol 4-phosphate (1-16:0, 2-18:1) [cell envelope] | several | - | LSB6 | -
PI 4-P 5-kinase (1-16:0, 2-18:1), cell envelope (No1) | ATP [cell envelope] + 1-phosphatidyl-1D-myo-inositol 4-phosphate (1-16:0, 2-18:1) [cell envelope] + 7.326e-05 prot_P38994 [cytoplasm] -> H+ [cell envelope] + ADP [cell envelope] + 1-phosphatidyl-1D-myo-inositol 4,5-bisphosphate (1-16:0, 2-18:1) [cell envelope] | several | - | MSS4 | -
phosphatidylinositol 4-kinase (1-16:0, 2-18:1), cell envelope (No2) | 0.00010028 prot_P37297 [cytoplasm] + pmet_r_2824 [cell envelope] -> H+ [cell envelope] + ADP [cell envelope] + 1-phosphatidyl-1D-myo-inositol 4-phosphate (1-16:0, 2-18:1) [cell envelope] | several | - | STT4 | -
phosphatidylinositol 4-kinase (1-16:1, 2-18:1), cell envelope (arm) | ATP + 1-phosphatidyl-1D-myo-inositol (1-16:1, 2-18:1) -> pmet_r_2825 | cell envelope | - | LSB6 or STT4 | -
phosphatidylinositol 4-kinase (1-16:1, 2-18:1), cell envelope (No1) | 0.00010028 prot_P42951 [cytoplasm] + pmet_r_2825 [cell envelope] -> H+ [cell envelope] + ADP [cell envelope] + 1-phosphatidyl-1D-myo-inositol 4-phosphate (1-16:1, 2-18:1) [cell envelope] | several | - | LSB6 | -
PI 4-P 5-kinase (1-16:1, 2-18:1), cell envelope (No1) | ATP [cell envelope] + 1-phosphatidyl-1D-myo-inositol 4-phosphate (1-16:1, 2-18:1) [cell envelope] + 7.326e-05 prot_P38994 [cytoplasm] -> H+ [cell envelope] + ADP [cell envelope] + 1-phosphatidyl-1D-myo-inositol 4,5-bisphosphate (1-16:1, 2-18:1) [cell envelope] | several | - | MSS4 | -
phosphatidylinositol 4-kinase (1-16:1, 2-18:1), cell envelope (No2) | 0.00010028 prot_P37297 [cytoplasm] + pmet_r_2825 [cell envelope] -> H+ [cell envelope] + ADP [cell envelope] + 1-phosphatidyl-1D-myo-inositol 4-phosphate (1-16:1, 2-18:1) [cell envelope] | several | - | STT4 | -
phosphatidylinositol 4-kinase (1-18:0, 2-18:1), cell envelope (arm) | ATP + 1-phosphatidyl-1D-myo-inositol (1-18:0, 2-18:1) -> pmet_r_2826 | cell envelope | - | LSB6 or STT4 | -
phosphatidylinositol 4-kinase (1-18:0, 2-18:1), cell envelope (No1) | 0.00010028 prot_P42951 [cytoplasm] + pmet_r_2826 [cell envelope] -> H+ [cell envelope] + ADP [cell envelope] + 1-phosphatidyl-1D-myo-inositol 4-phosphate (1-18:0, 2-18:1) [cell envelope] | several | - | LSB6 | -
PI 4-P 5-kinase (1-18:0, 2-18:1), cell envelope (No1) | ATP [cell envelope] + 1-phosphatidyl-1D-myo-inositol 4-phosphate (1-18:0, 2-18:1) [cell envelope] + 7.326e-05 prot_P38994 [cytoplasm] -> H+ [cell envelope] + ADP [cell envelope] + 1-phosphatidyl-1D-myo-inositol 4,5-bisphosphate (1-18:0, 2-18:1) [cell envelope] | several | - | MSS4 | -
phosphatidylinositol 4-kinase (1-18:0, 2-18:1), cell envelope (No2) | 0.00010028 prot_P37297 [cytoplasm] + pmet_r_2826 [cell envelope] -> H+ [cell envelope] + ADP [cell envelope] + 1-phosphatidyl-1D-myo-inositol 4-phosphate (1-18:0, 2-18:1) [cell envelope] | several | - | STT4 | -
phosphatidylinositol 4-kinase (1-18:1, 2-18:1), cell envelope (arm) | ATP + 1-phosphatidyl-1D-myo-inositol (1-18:1, 2-18:1) -> pmet_r_2827 | cell envelope | - | LSB6 or STT4 | -
phosphatidylinositol 4-kinase (1-18:1, 2-18:1), cell envelope (No1) | 0.00010028 prot_P42951 [cytoplasm] + pmet_r_2827 [cell envelope] -> H+ [cell envelope] + ADP [cell envelope] + 1-phosphatidyl-1D-myo-inositol 4-phosphate (1-18:1, 2-18:1) [cell envelope] | several | - | LSB6 | -
PI 4-P 5-kinase (1-18:1, 2-18:1), cell envelope (No1) | ATP [cell envelope] + 1-phosphatidyl-1D-myo-inositol 4-phosphate (1-18:1, 2-18:1) [cell envelope] + 7.326e-05 prot_P38994 [cytoplasm] -> H+ [cell envelope] + ADP [cell envelope] + 1-phosphatidyl-1D-myo-inositol 4,5-bisphosphate (1-18:1, 2-18:1) [cell envelope] | several | - | MSS4 | -
phosphatidylinositol 4-kinase (1-18:1, 2-18:1), cell envelope (No2) | 0.00010028 prot_P37297 [cytoplasm] + pmet_r_2827 [cell envelope] -> H+ [cell envelope] + ADP [cell envelope] + 1-phosphatidyl-1D-myo-inositol 4-phosphate (1-18:1, 2-18:1) [cell envelope] | several | - | STT4 | -
PI 4-P 5-kinase (1-16:0, 2-16:1), nucleus (No1) | ATP [nucleus] + 1-phosphatidyl-1D-myo-inositol 4-phosphate (1-16:0, 2-16:1) [nucleus] + 7.326e-05 prot_P38994 [cytoplasm] -> ADP [nucleus] + H+ [nucleus] + 1-phosphatidyl-1D-myo-inositol 4,5-bisphosphate (1-16:0, 2-16:1) [nucleus] | several | - | MSS4 | -
PI 4-P 5-kinase (1-16:1, 2-16:1), nucleus (No1) | ATP [nucleus] + 1-phosphatidyl-1D-myo-inositol 4-phosphate (1-16:1, 2-16:1) [nucleus] + 7.326e-05 prot_P38994 [cytoplasm] -> ADP [nucleus] + H+ [nucleus] + 1-phosphatidyl-1D-myo-inositol 4,5-bisphosphate (1-16:1, 2-16:1) [nucleus] | several | - | MSS4 | -
PI 4-P 5-kinase (1-18:0, 2-16:1), nucleus (No1) | ATP [nucleus] + 1-phosphatidyl-1D-myo-inositol 4-phosphate (1-18:0, 2-16:1) [nucleus] + 7.326e-05 prot_P38994 [cytoplasm] -> ADP [nucleus] + H+ [nucleus] + 1-phosphatidyl-1D-myo-inositol 4,5-bisphosphate (1-18:0, 2-16:1) [nucleus] | several | - | MSS4 | -
PI 4-P 5-kinase (1-18:1, 2-16:1), nucleus (No1) | ATP [nucleus] + 1-phosphatidyl-1D-myo-inositol 4-phosphate (1-18:1, 2-16:1) [nucleus] + 7.326e-05 prot_P38994 [cytoplasm] -> ADP [nucleus] + H+ [nucleus] + 1-phosphatidyl-1D-myo-inositol 4,5-bisphosphate (1-18:1, 2-16:1) [nucleus] | several | - | MSS4 | -
PI 4-P 5-kinase (1-16:0, 2-18:1), nucleus (No1) | ATP [nucleus] + 1-phosphatidyl-1D-myo-inositol 4-phosphate (1-16:0, 2-18:1) [nucleus] + 7.326e-05 prot_P38994 [cytoplasm] -> ADP [nucleus] + H+ [nucleus] + 1-phosphatidyl-1D-myo-inositol 4,5-bisphosphate (1-16:0, 2-18:1) [nucleus] | several | - | MSS4 | -
PI 4-P 5-kinase (1-16:1, 2-18:1), nucleus (No1) | ATP [nucleus] + 1-phosphatidyl-1D-myo-inositol 4-phosphate (1-16:1, 2-18:1) [nucleus] + 7.326e-05 prot_P38994 [cytoplasm] -> ADP [nucleus] + H+ [nucleus] + 1-phosphatidyl-1D-myo-inositol 4,5-bisphosphate (1-16:1, 2-18:1) [nucleus] | several | - | MSS4 | -
PI 4-P 5-kinase (1-18:0, 2-18:1), nucleus (No1) | ATP [nucleus] + 1-phosphatidyl-1D-myo-inositol 4-phosphate (1-18:0, 2-18:1) [nucleus] + 7.326e-05 prot_P38994 [cytoplasm] -> ADP [nucleus] + H+ [nucleus] + 1-phosphatidyl-1D-myo-inositol 4,5-bisphosphate (1-18:0, 2-18:1) [nucleus] | several | - | MSS4 | -
PI 4-P 5-kinase (1-18:1, 2-18:1), nucleus (No1) | ATP [nucleus] + 1-phosphatidyl-1D-myo-inositol 4-phosphate (1-18:1, 2-18:1) [nucleus] + 7.326e-05 prot_P38994 [cytoplasm] -> ADP [nucleus] + H+ [nucleus] + 1-phosphatidyl-1D-myo-inositol 4,5-bisphosphate (1-18:1, 2-18:1) [nucleus] | several | - | MSS4 | -

Genes: GSC2, ELO2, GPD2, GRE3, YGL039W, LSB6, STT4, MSS4

Subsystem: MAPK signaling pathway - yeast